AGORA2 Catonella morbi ATCC 51271: Reactions with no subsystem
Organism: Catonella morbi ATCC 51271
8 reactions and 21 genes.

1. ATP synthase (four protons for one ATP) (ATPS4), EC 3.6.3.14
   ADP [cytosol] + 4 H+ [extracellular space] + phosphate [cytosol] -> ATP [cytosol] + H2O [cytosol] + 3 H+ [cytosol]
   Genes: GCWU000282_RS04420 and GCWU000282_RS04430 and unknown genes and GCWU000282_RS04425 and unknown genes and GCWU000282_RS04435

2. cytochrome oxidase bd (ubiquinol-8: 2 protons) (CYTBD), EC 1.10.3.14
   2 H+ [cytosol] + 0.5 O2 [cytosol] + Ubiquinol-8 [cytosol] -> H2O [cytosol] + 2 H+ [extracellular space] + Ubiquinone-8 [cytosol]
   Genes: (GCWU000282_RS06025 or GCWU000282_RS12905 or GCWU000282_RS03730 or GCWU000282_RS08110 or GCWU000282_RS12200) and unknown genes and (GCWU000282_RS12205 or GCWU000282_RS03395 or GCWU000282_RS08115 or GCWU000282_RS01740 or GCWU000282_RS01735 or GCWU000282_RS08230 or GCWU000282_RS06030 or GCWU000282_RS08175 or GCWU000282_RS12900)

3. hydrogen:ferredoxin oxidoreductase (HYD4), EC 1.12.7.2
   Reduced ferredoxin -> Oxidized ferredoxin + Hydrogen  (cytosol)

4. NADH dehydrogenase (ubiquinone-8 & 3.5 protons) (NADH6), EC 1.6.5.3
   4.5 H+ [cytosol] + NADH [cytosol] + Ubiquinone-8 [cytosol] -> 3.5 H+ [extracellular space] + NAD+ [cytosol] + Ubiquinol-8 [cytosol]
   Genes: GCWU000282_RS05685

5. NADH dehydrogenase (menaquinone-8 & 2 protons) (NADH7), EC 1.6.5.3
   3 H+ [cytosol] + Menaquinone 8 [cytosol] + NADH [cytosol] -> 2 H+ [extracellular space] + Menaquinol 8 [cytosol] + NAD+ [cytosol]
   Genes: GCWU000282_RS05685

6. NADH dehydrogenase (demethylmenaquinone-8 & 2.8 protons) (NADH8), EC 1.6.5.3
   2-Demethylmenaquinone 8 [cytosol] + 3.8 H+ [cytosol] + NADH [cytosol] -> 2-Demethylmenaquinol 8 [cytosol] + 2.8 H+ [extracellular space] + NAD+ [cytosol]
   Genes: GCWU000282_RS05685

7. Nitrate reductase (Ubiquinol-8) (NO3R1), EC 1.7.99.4
   2 H+ [cytosol] + Nitrate [cytosol] + Ubiquinol-8 [cytosol] -> H2O [cytosol] + 2 H+ [extracellular space] + Nitrite [cytosol] + Ubiquinone-8 [cytosol]
   Genes: unknown genes and (GCWU000282_RS03610 or GCWU000282_RS09785) and unknown gene

8. bio1
   0.0030965 10-Formyltetrahydrofolate + 0.0030965 2-Demethylmenaquinone 8 + 0.0030965 5-Methyltetrahydrofolate + 0.0030965 acyl carrier protein + 0.025011 Peptidoglycan polymer (n subunits) + 0.0030965 Adenosylcobalamin + 0.42793 L-alanine + 0.0030965 S-Adenosyl-L-methionine + 0.2467 L-arginine + 0.20083 L-asparagine + 0.20083 L-aspartate + 40.1102 ATP + 0.0030965 calcium(2+) + 0.0030965 Chloride + 0.010648 cardiolipin (tetraoctadecanoyl, n-C18:0) + 0.010648 cardiolipin (14-methyl-hexadecanoyl, anteiso-C17) + 0.010648 cardiolipin (15-methyl-hexadecanoyl, iso-C17) + 0.0030965 CoA + 0.0030965 Co2+ + 0.084104 CTP + 0.0030965 Cu2+ + 0.076147 L-cysteine + 0.020125 dATP + 0.011921 dCTP + 0.011921 dGTP + DNA replication + 0.020125 dTTP + 0.0030965 FAD + 0.0030965 Fe2+ + 0.0030965 Fe3+ + 0.21909 L-glutamine + 0.21909 L-glutamate + 0.50987 Glycine + 0.001806 glycerol teichoic acid (n=45), linked, unsubstituted + 0.001806 glycerol teichoic acid (n=45), linked, D-ala substituted + 0.001806 glycerol teichoic acid (n=45), linked, glucose substituted + 0.0030965 Reduced glutathione + 0.13541 GTP + 35.5403 H2O + 0.079264 L-histidine + 0.2418 L-isoleucine + 0.0030965 potassium + 0.37539 L-leucine + 0.28544 L-lysine + 0.1278 L-methionine + 0.0030965 magnesium + 0.0030965 Mn2+ + 0.0030965 Menaquinone 8 + 0.0030965 NAD+ + 0.0030965 NADP+ + 0.010648 phosphatidylethanolamine (dioctadecanoyl, n-C18:0) + 0.010648 Phosphatidylethanolamine (14-methyl-hexadecanoyl, anteiso-C17) + 0.010648 Phosphatidylethanolamine (15-methyl-hexadecanoyl, iso-C17) + 0.010648 Phosphatidylglycerol (dioctadecanoyl, n-C18:0) + 0.010648 Phosphatidylglycerol (14-methyl-hexadecanoyl, anteiso-C17) + 0.010648 Phosphatidylglycerol (15-methyl-hexadecanoyl, iso-C17) + 0.15452 L-phenylalanine + 0.0030965 Protoheme + 0.18435 L-proline + Protein biosynthesis + 0.0030965 Putrescine + 0.0030965 Pyridoxal 5-phosphate + 0.0030965 Ubiquinone-8 + 0.0030965 Riboflavin + RNA transcription + 0.17946 L-serine + 0.0030965 Siroheme + 0.0030965 sulfate + 0.0030965 Spermidine + 0.001885 minor teichoic acid (acetylgalactosamine glucose phosphate, n=30) + 0.0030965 5,6,7,8-Tetrahydrofolate + 0.0030965 Thiamine diphosphate + 0.21107 L-threonine + 0.047202 L-tryptophan + 0.12068 L-tyrosine + 0.025011 Undecaprenyl diphosphate + 0.090832 UTP + 0.35223 L-valine + 0.0030965 Zinc -> 0.025011 Peptidoglycan polymer (n-1 subunits) + 40 ADP + 0.0030965 apoprotein + Produced biomass + 0.0030965 Cobinamide + 0.0030965 5,6-Dimethylbenzimidazole + 40 H+ + 39.9969 phosphate + 0.48461 Diphosphate  (cytosol)

Genes: GCWU000282_RS04420, GCWU000282_RS04430, GCWU000282_RS04425, GCWU000282_RS04435, GCWU000282_RS06025, GCWU000282_RS12905, GCWU000282_RS03730, GCWU000282_RS08110, GCWU000282_RS12200, GCWU000282_RS12205, GCWU000282_RS03395, GCWU000282_RS08115, GCWU000282_RS01740, GCWU000282_RS01735, GCWU000282_RS08230, GCWU000282_RS06030, GCWU000282_RS08175, GCWU000282_RS12900, GCWU000282_RS05685, GCWU000282_RS03610, GCWU000282_RS09785